Organism: Actinomadura verrucosospora. Proteins placed by automatic annotation (unreviewed entries).

Sub-pathway: 5-phospho-alpha-D-ribose 1-diphosphate from D-ribose 5-phosphate (route I)
Step 1 of 1: ribose-phosphate diphosphokinase (EC 2.7.6.1). Genes: prs (ACTIVE_3833, A0A7D3VSR5)
  D-ribose 5-phosphate + ATP = 5-phospho-alpha-D-ribose 1-diphosphate + AMP + H(+) [RHEA:15609]

Pathway: 5-phospho-alpha-D-ribose 1-diphosphate biosynthesis (metabolic intermediate biosynthesis) in Actinomadura verrucosospora.
